Heme A biosynthesis in Bartonella ancashensis

Class: Porphyrin-containing compound metabolism. Proteins placed by automatic annotation (unreviewed entries).

Sub-pathway: heme A from heme O
Step 1 of 1: heme a synthase (EC 1.17.99.9). Genes: ctaA (PU02_1044, A0A0M4L7G4)
  Fe(II)-heme o + 2 A + H2O = Fe(II)-heme a + 2 AH2 [RHEA:63388]
